DTDP-L-rhamnose biosynthesis in Thioalkalivibrio paradoxus ARh 1

Class: Carbohydrate biosynthesis. Proteins placed by automatic annotation (unreviewed entries).

Member: dTDP-4-dehydrorhamnose 3,5-epimerase (EC 5.1.3.13). Genes: THITH_10225 (W0DNV1)
  dTDP-4-dehydro-6-deoxy-alpha-D-glucose = dTDP-4-dehydro-beta-L-rhamnose [RHEA:16969]
Member: dTDP-4-dehydrorhamnose reductase (EC 1.1.1.133). Genes: THITH_10230 (W0DJD2)
  dTDP-beta-L-rhamnose + NADP(+) = dTDP-4-dehydro-beta-L-rhamnose + NADPH + H(+) [RHEA:21796]
